KBase model GCF_000022365.1: Valine, leucine and isoleucine degradation
Organism: Thermococcus gammatolerans EJ3
10 reactions and 2 genes.
The model file names no subsystems; reactions are grouped by the subsystem or pathway that their identifiers have in BiGG, VMH, KEGG or MetaCyc, so a group may be only a fragment of its pathway.

- L-methylmalonyl-CoA <=> D-methylmalonyl-CoA in the cytosol. Methylmalonyl-CoA epimerase (EC 5.1.99.1), encoded by mce.
- L-methylmalonyl-CoA <=> Succinyl-CoA in the cytosol. (R)-Methylmalonyl-CoA CoA-carbonylmutase (EC 5.4.99.2), encoded by TGAM_RS08535.
- L-Glutamate + 4MOP => 2-Oxoglutarate + L-Leucine in the cytosol. L-Leucine:2-oxoglutarate aminotransferase (EC 2.6.1.42, 2.6.1.6, 2.6.1.67), no gene assigned.
- Acetyl-CoA + Propionyl-CoA => CoA + 2-Methylacetoacetyl-CoA in the cytosol. acetyl-CoA:propanoyl-CoA 2-C-acetyltransferase (EC 2.3.1.16, 2.3.1.9), no gene assigned.
- NADH + H+ + 2-Methylacetoacetyl-CoA => NAD + 2-methyl-3-hydroxy-butyryl-CoA in the cytosol. (2S,3S)-3-hydroxy-2-methylbutanoyl-CoA:NAD+ oxidoreductase (EC 1.1.1.178, 1.1.1.35), no gene assigned.
- 2-methyl-3-hydroxy-butyryl-CoA => H2O + Tiglyl-CoA in the cytosol. (2S,3S)-3-Hydroxy-2-methylbutanoyl-CoA hydro-liase (EC 4.2.1.17), no gene assigned.
- L-Glutamate + 3-Methyl-2-oxobutanoate => 2-Oxoglutarate + L-Valine in the cytosol. L-Valine:2-oxoglutarate aminotransferase (EC 2.6.1.42, 2.6.1.6), no gene assigned.
- L-Glutamate + 3MOP => 2-Oxoglutarate + L-Isoleucine in the cytosol. L-Isoleucine:2-oxoglutarate aminotransferase (EC 2.6.1.42), no gene assigned.
- HMG-CoA => H2O + 3-Methylglutaconyl-CoA in the cytosol. (S)-3-Hydroxy-3-methylglutaryl-CoA hydro-lyase (trans-3-methylglutaconyl-CoA-forming) (EC 4.2.1.18), no gene assigned.
- ADP + Phosphate + H+ + 3-Methylglutaconyl-CoA => ATP + H2CO3 + Dimethylacryloyl-CoA in the cytosol. 3-Methylcrotonoyl-CoA:carbon-dioxide ligase (ADP-forming) (EC 6.4.1.4), no gene assigned.

Genes: mce, TGAM_RS08535